Pathway: Glycosphingolipid biosynthesis - ganglio series - Equus asinus (ass)
KEGG pathway eai00604
Organism: Equus asinus (ass) (Eukaryotes > Animals > Mammals > Perissodactyla)
Genes are placed on KEGG's reference pathway by orthology. The organism may not use every step.
Class: Metabolism > Glycan biosynthesis and metabolism

## Glycosphingolipid biosynthesis, ganglio series, LacCer => GT3 (module M00069, complete in this genome)
1. Lactosylceramide => GM3. CMP-N-acetylneuraminate + Lactosylceramide <=> CMP + GM3 (R05937, EC 2.4.3.9). Catalysed by lactosylceramide alpha-2,3-sialyltransferase (sialyltransferase 9): ST3GAL5 (106838594).
2. GM3 => GD3. CMP-N-acetylneuraminate + GM3 <=> CMP + GD3 (R05940, EC 2.4.3.8). Catalysed by alpha-N-acetylneuraminate alpha-2,8-sialyltransferase (sialyltransferase 8A): ST8SIA1 (106825576).
3. GD3 => GT3. CMP-N-acetylneuraminate + GD3 <=> CMP + GT3 (R05947, EC 2.4.3.8). Catalysed by alpha-N-acetyl-neuraminate alpha-2,8-sialyltransferase (sialyltransferase 8E): ST8SIA5 (106823371); alpha-N-acetylneuraminate alpha-2,8-sialyltransferase (sialyltransferase 8A): ST8SIA1.

## Further reactions
* Lactosylceramide => GA2. UDP-N-acetyl-D-galactosamine + Lactosylceramide <=> UDP + GA2 (R05938, EC 2.4.1.92). Catalysed by (N-Acetylneuraminyl)-galactosylglucosylceramide N-acetylgalactosaminyltransferase: B4GALNT1 (106833013).
* GA2 => Asialo-GM1. UDP-D-galactose + GA2 <=> UDP + Asialo-GM1 (R05956, EC 2.4.1.62). Catalysed by ganglioside galactosyltransferase: B3GALT4 (106834597).
* Asialo-GM1 => GM1b. CMP-N-acetylneuraminate + Asialo-GM1 <=> CMP + GM1b (R05957, EC 2.4.3.2). Catalysed by beta-galactoside alpha-2,3-sialyltransferase (sialyltransferase 4A): ST3GAL1 (106824816); beta-galactoside alpha-2,3-sialyltransferase (sialyltransferase 4B): ST3GAL2 (106823448).
* GM1b => GD1c. CMP-N-acetylneuraminate + GM1b <=> CMP + GD1c (R05958). Catalysed by alpha-N-acetyl-neuraminate alpha-2,8-sialyltransferase (sialyltransferase 8E): ST8SIA5.
* GM1b => GD1a. CMP-N-acetylneuraminate + GM1b <=> CMP + GD1a (R05959, EC 2.4.3.7). Catalysed by N-acetylgalactosaminide alpha-2,6-sialyltransferase (sialyltransferase 7C): ST6GALNAC3 (106836550); N-acetylgalactosaminide alpha-2,6-sialyltransferase (sialyltransferase 7D): ST6GALNAC4 (106845456); N-acetylgalactosaminide alpha-2,6-sialyltransferase (sialyltransferase 7E): ST6GALNAC5 (106836498); N-acetylgalactosaminide alpha-2,6-sialyltransferase (sialyltransferase 7F): ST6GALNAC6 (106845457).
* GM3 => GM2. UDP-N-acetyl-D-galactosamine + GM3 <=> UDP + GM2 (R05939, EC 2.4.1.92). Catalysed by (N-Acetylneuraminyl)-galactosylglucosylceramide N-acetylgalactosaminyltransferase: B4GALNT1.
* GM2 => GM1. UDP-D-galactose + GM2 <=> UDP + GM1 (R05941, EC 2.4.1.62). Catalysed by ganglioside galactosyltransferase: B3GALT4.
* GM1 => GD1a. CMP-N-acetylneuraminate + GM1 <=> CMP + GD1a (R05942, EC 2.4.3.2). Catalysed by beta-galactoside alpha-2,3-sialyltransferase (sialyltransferase 4A): ST3GAL1; beta-galactoside alpha-2,3-sialyltransferase (sialyltransferase 4B): ST3GAL2.
* GD1a => GT1a. CMP-N-acetylneuraminate + GD1a <=> CMP + GT1a (R05943, EC 2.4.3.-). Catalysed by alpha-N-acetyl-neuraminate alpha-2,8-sialyltransferase (sialyltransferase 8E): ST8SIA5.
* GD1a => GT1aalpha. CMP-N-acetylneuraminate + GD1a <=> CMP + GT1aalpha (R05945). Catalysed by N-acetylgalactosaminide alpha-2,6-sialyltransferase (sialyltransferase 7F): ST6GALNAC6.
* GM1 => GM2. GM1 + H2O <=> GM2 + D-Galactose (R06010, EC 3.2.1.23). Catalysed by beta-galactosidase: GLB1 (106838003).
* GM2 => GM3. GM2 + H2O <=> GM3 + N-Acetyl-D-galactosamine (R06004, EC 3.2.1.52). Catalysed by hexosaminidase: HEXB (106824017), HEXA (106836641).
* GD3 => GD2. UDP-N-acetyl-D-galactosamine + GD3 <=> UDP + GD2 (R05946, EC 2.4.1.92). Catalysed by (N-Acetylneuraminyl)-galactosylglucosylceramide N-acetylgalactosaminyltransferase: B4GALNT1.
* GD2 => GD1b. UDP-D-galactose + GD2 <=> UDP + GD1b (R05948, EC 2.4.1.62). Catalysed by ganglioside galactosyltransferase: B3GALT4.
* GD1b => GT1b. CMP-N-acetylneuraminate + GD1b <=> CMP + GT1b (R05949, EC 2.4.3.2). Catalysed by beta-galactoside alpha-2,3-sialyltransferase (sialyltransferase 4A): ST3GAL1; beta-galactoside alpha-2,3-sialyltransferase (sialyltransferase 4B): ST3GAL2.
* GT1b => GQ1b. CMP-N-acetylneuraminate + GT1b <=> CMP + GQ1b (R05950, EC 2.4.99.-). Catalysed by alpha-N-acetyl-neuraminate alpha-2,8-sialyltransferase (sialyltransferase 8E): ST8SIA5.
* GT1b => GQ1balpha. CMP-N-acetylneuraminate + GT1b <=> CMP + GQ1balpha (R05951). Catalysed by N-acetylgalactosaminide alpha-2,6-sialyltransferase (sialyltransferase 7F): ST6GALNAC6.
* GT3 => GT2. UDP-N-acetyl-D-galactosamine + GT3 <=> UDP + GT2 (R05952, EC 2.4.1.92). Catalysed by (N-Acetylneuraminyl)-galactosylglucosylceramide N-acetylgalactosaminyltransferase: B4GALNT1.
* GT2 => GT1c. UDP-D-galactose + GT2 <=> UDP + GT1c (R05953, EC 2.4.1.62). Catalysed by ganglioside galactosyltransferase: B3GALT4.

## Other genes on the map
* SLC33A1 (106824432): MFS transporter, PAT family, solute carrier family 33 (acetyl-CoA transportor), member 1 [K03372; EC 2.3.1.-]

## Modules complete in this genome
* Glycosphingolipid biosynthesis, ganglio series, LacCer => GT3 (M00069)
